L-alanine degradation via dehydrogenase pathway in Streptococcus chosunensis

Class: Amino-acid degradation. Proteins placed by automatic annotation (unreviewed entries).

Sub-pathway: NH(3) and pyruvate from L-alanine
Step 1 of 1: alanine dehydrogenase (EC 1.4.1.1). Genes: ald (D7D54_03250, A0A3B0BMM7)
  L-alanine + NAD(+) + H2O = pyruvate + NH4(+) + NADH + H(+) [RHEA:18405]
